Pathway: Glycolysis / Gluconeogenesis - Corynebacterium comes
KEGG pathway ccoe00010
Organism: Corynebacterium comes (Prokaryotes > Bacteria > Actinomycetota > Corynebacterium)
The steps and any description are KEGG's general ones. This genome's genes are matched to them by orthology.
Class: Metabolism > Carbohydrate metabolism

Glycolysis is the process of converting glucose into pyruvate and generating small amounts of ATP (energy) and NADH (reducing power). It is a central pathway that produces important precursor metabolites: six-carbon compounds of glucose-6P and fructose-6P and three-carbon compounds of glycerone-P, glyceraldehyde-3P, glycerate-3P, phosphoenolpyruvate, and pyruvate. Acetyl-CoA, another important precursor metabolite, is produced by oxidative decarboxylation of pyruvate. When the enzyme genes of this pathway are examined in completely sequenced genomes, the reaction steps of three-carbon compounds from glycerone-P to pyruvate form a conserved core module, which is found in almost all organisms and which sometimes contains operon structures in bacterial genomes. Gluconeogenesis is a synthesis pathway of glucose from noncarbohydrate precursors. It is essentially a reversal of glycolysis with minor variations of alternative paths.

## Glycolysis (Embden-Meyerhof pathway), glucose => pyruvate (module M00001, complete in this genome)
Step 1: alpha-D-Glucose => alpha-D-Glucose 6-phosphate. ATP + alpha-D-Glucose <=> ADP + alpha-D-Glucose 6-phosphate (R01786, EC 2.7.1.2). Catalysed by glucokinase: glkA (CETAM_08860). Alternatively: Polyphosphate + alpha-D-Glucose <=> Polyphosphate + alpha-D-Glucose 6-phosphate (R02189, EC 2.7.1.63). Catalysed by polyphosphate glucokinase: ppgK (CETAM_07625).
Step 2: alpha-D-Glucose 6-phosphate <=> D-Fructose 6-phosphate (R13199, EC 5.3.1.9). Catalysed by glucose-6-phosphate isomerase: pgi (CETAM_03695).
Step 3: D-Fructose 6-phosphate => D-Fructose 1,6-bisphosphate. ATP + D-Fructose 6-phosphate <=> ADP + D-Fructose 1,6-bisphosphate (R00756, EC 2.7.1.11). Catalysed by ATP-dependent phosphofructokinase / diphosphate-dependent phosphofructokinase: pfkA (CETAM_05640).
Step 4: D-Fructose 1,6-bisphosphate <=> Glycerone phosphate + D-Glyceraldehyde 3-phosphate (R01068, EC 4.1.2.13). Catalysed by fructose-bisphosphate aldolase, class I: fda (CETAM_13715); fructose-bisphosphate aldolase, class II: fba (CETAM_11935).
Step 5: Glycerone phosphate <=> D-Glyceraldehyde 3-phosphate. D-Glyceraldehyde 3-phosphate <=> Glycerone phosphate (R01015, EC 5.3.1.1). Catalysed by triosephosphate isomerase (TIM): tpiA (CETAM_07015).
Step 6: D-Glyceraldehyde 3-phosphate <=> 3-Phospho-D-glyceroyl phosphate. D-Glyceraldehyde 3-phosphate + Orthophosphate + NAD+ <=> 3-Phospho-D-glyceroyl phosphate + NADH + H+ (R01061, EC 1.2.1.12, 1.2.1.59). Catalysed by glyceraldehyde 3-phosphate dehydrogenase (phosphorylating): gap1 (CETAM_04040), gap2 (CETAM_07025); glyceraldehyde-3-phosphate dehydrogenase (NAD(P)+) (phosphorylating): CETAM_13710. Alternatively: D-Glyceraldehyde 3-phosphate + Orthophosphate + NADP+ <=> 3-Phospho-D-glyceroyl phosphate + NADPH + H+ (R01063, EC 1.2.1.59). Catalysed by glyceraldehyde-3-phosphate dehydrogenase (NAD(P)+) (phosphorylating): CETAM_13710.
Step 7: 3-Phospho-D-glyceroyl phosphate <=> 3-Phospho-D-glycerate. ATP + 3-Phospho-D-glycerate <=> ADP + 3-Phospho-D-glyceroyl phosphate (R01512, EC 2.7.2.3). Catalysed by phosphoglycerate kinase: pgk (CETAM_07020).
Step 8: 3-Phospho-D-glycerate <=> 2-Phospho-D-glycerate. 2-Phospho-D-glycerate <=> 3-Phospho-D-glycerate (R01518, EC 5.4.2.11). Catalysed by 2,3-bisphosphoglycerate-dependent phosphoglycerate mutase: gpmA (CETAM_01840).
Step 9: 2-Phospho-D-glycerate <=> Phosphoenolpyruvate. 2-Phospho-D-glycerate <=> Phosphoenolpyruvate + H2O (R00658, EC 4.2.1.11). Catalysed by enolase 1/2/3: eno (CETAM_04175).
Step 10: Phosphoenolpyruvate => Pyruvate. ATP + Pyruvate <=> ADP + Phosphoenolpyruvate (R00200, EC 2.7.1.40). Catalysed by pyruvate kinase: pyk1 (CETAM_08470), pyk2 (CETAM_12565).

## Gluconeogenesis, oxaloacetate => fructose-6P (module M00003, complete in this genome)
Step 1: Oxaloacetate => Phosphoenolpyruvate. GTP + Oxaloacetate <=> GDP + Phosphoenolpyruvate + CO2 (R00431, EC 4.1.1.32). Catalysed by phosphoenolpyruvate carboxykinase (GTP): pckG (CETAM_12310). Alternatively: ITP + Oxaloacetate <=> IDP + Phosphoenolpyruvate + CO2 (R00726, EC 4.1.1.32). Catalysed by phosphoenolpyruvate carboxykinase (GTP): pckG.
Step 2: Phosphoenolpyruvate <=> 2-Phospho-D-glycerate. Reaction R00658 (eno), as in step 9 of module M00001.
Step 3: 2-Phospho-D-glycerate <=> 3-Phospho-D-glycerate. Reaction R01518 (gpmA), as in step 8 of module M00001.
Step 4: 3-Phospho-D-glycerate <=> 3-Phospho-D-glyceroyl phosphate. Reaction R01512 (pgk), as in step 7 of module M00001.
Step 5: 3-Phospho-D-glyceroyl phosphate <=> D-Glyceraldehyde 3-phosphate. Reaction R01061 (gap1, gap2, CETAM_13710), as in step 6 of module M00001. Alternatively: Reaction R01063 (CETAM_13710), as in step 6 of module M00001.
Step 6: D-Glyceraldehyde 3-phosphate <=> Glycerone phosphate. Reaction R01015 (tpiA), as in step 5 of module M00001.
Step 7: Glycerone phosphate + D-Glyceraldehyde 3-phosphate <=> D-Fructose 1,6-bisphosphate. Reaction R01068 (fda, fba), as in step 4 of module M00001.
Step 8: D-Fructose 1,6-bisphosphate => D-Fructose 6-phosphate. D-Fructose 1,6-bisphosphate + H2O <=> D-Fructose 6-phosphate + Orthophosphate (R00762, EC 3.1.3.11). Catalysed by fructose-1,6-bisphosphatase II: glpX (CETAM_04440).

## Pyruvate oxidation, pyruvate => acetyl-CoA (module M00307, complete in this genome)
Step 1: Pyruvate + Thiamin diphosphate => 2-(alpha-Hydroxyethyl)thiamine diphosphate. Pyruvate + Thiamin diphosphate <=> 2-(alpha-Hydroxyethyl)thiamine diphosphate + CO2 (R00014, EC 1.2.4.1). Catalysed by pyruvate dehydrogenase E1 component: aceE (CETAM_09300).
Step 2: 2-(alpha-Hydroxyethyl)thiamine diphosphate + Enzyme N6-(lipoyl)lysine <=> [Dihydrolipoyllysine-residue acetyltransferase] S-acetyldihydrolipoyllysine + Thiamin diphosphate (R03270, EC 1.2.4.1). Catalysed by pyruvate dehydrogenase E1 component: aceE.
Step 3: [Dihydrolipoyllysine-residue acetyltransferase] S-acetyldihydrolipoyllysine <=> Acetyl-CoA + Enzyme N6-(dihydrolipoyl)lysine. Acetyl-CoA + Enzyme N6-(dihydrolipoyl)lysine <=> CoA + [Dihydrolipoyllysine-residue acetyltransferase] S-acetyldihydrolipoyllysine (R02569, EC 2.3.1.12). Catalysed by pyruvate dehydrogenase E2 component (dihydrolipoyllysine-residue acetyltransferase): aceF (CETAM_08950).
* Alternative to steps 1-3: Pyruvate => Acetyl-CoA. Pyruvate + CoA + NAD+ <=> Acetyl-CoA + CO2 + NADH + H+ (R00209, EC 1.2.1.104). Catalysed by pyruvate dehydrogenase E1 component: aceE; dihydrolipoyl dehydrogenase: lpd (CETAM_01735); pyruvate dehydrogenase E2 component (dihydrolipoyllysine-residue acetyltransferase): aceF.
Step 4: Enzyme N6-(dihydrolipoyl)lysine <=> Enzyme N6-(lipoyl)lysine. Enzyme N6-(dihydrolipoyl)lysine + NAD+ <=> Enzyme N6-(lipoyl)lysine + NADH + H+ (R07618, EC 1.8.1.4). Catalysed by dihydrolipoyl dehydrogenase: lpd.

## Further reactions
* beta-D-Glucose => beta-D-Glucose 6-phosphate. ATP + beta-D-Glucose <=> ADP + beta-D-Glucose 6-phosphate (R01600, EC 2.7.1.2). Catalysed by glucokinase: glkA.
* beta-D-Glucose => beta-D-Glucose 6-phosphate. Polyphosphate + beta-D-Glucose <=> Polyphosphate + beta-D-Glucose 6-phosphate (R02187, EC 2.7.1.63). Catalysed by polyphosphate glucokinase: ppgK.
* alpha-D-Glucose 6-phosphate <=> beta-D-Glucose 6-phosphate (R02739, EC 5.1.3.15, 5.3.1.9). Catalysed by glucose-6-phosphate 1-epimerase: yeaD (CETAM_09960); glucose-6-phosphate isomerase: pgi.
* alpha-D-Glucose 6-phosphate <=> beta-D-Fructose 6-phosphate (R02740, EC 5.3.1.9). Catalysed by glucose-6-phosphate isomerase: pgi.
* D-Fructose 6-phosphate <=> D-Fructose 1,6-bisphosphate. Diphosphate + D-Fructose 6-phosphate <=> Orthophosphate + D-Fructose 1,6-bisphosphate (R00764, EC 2.7.1.90). Catalysed by ATP-dependent phosphofructokinase / diphosphate-dependent phosphofructokinase: pfkA.
* Pyruvate <=> Phosphoenolpyruvate. ATP + Pyruvate + H2O <=> AMP + Phosphoenolpyruvate + Orthophosphate (R00199, EC 2.7.9.2). Catalysed by pyruvate, water dikinase: ppsA1 (CETAM_05130), ppsA2 (CETAM_10260), cmdD (CETAM_10265).
* Acetaldehyde <=> Acetate. Acetaldehyde + NAD+ + H2O <=> Acetate + NADH + H+ (R00710, EC 1.2.1.3). Catalysed by aldehyde dehydrogenase (NAD+): gabD1 (CETAM_00360), geoB (CETAM_10290).
* Acetaldehyde <=> Acetate. Acetaldehyde + NADP+ + H2O <=> Acetate + NADPH + H+ (R00711, EC 1.2.1.-). Catalysed by aldehyde dehydrogenase: thcA (CETAM_12105).
* Ethanol <=> Acetaldehyde. Ethanol + NADP+ <=> Acetaldehyde + NADPH + H+ (R00746, EC 1.1.1.2). Catalysed by alcohol dehydrogenase (NADP+): adhC2 (CETAM_01005).
* Ethanol <=> Acetaldehyde. Ethanol + NAD+ <=> Acetaldehyde + NADH + H+ (R00754, EC 1.1.1.1). Catalysed by alcohol dehydrogenase, propanol-preferring: adhT (CETAM_00740), adh1 (CETAM_04615), adh3 (CETAM_10420), adh4 (CETAM_13040).
* D-Glucose 1-phosphate <=> alpha-D-Glucose 6-phosphate (R00959, EC 5.4.2.2). Catalysed by phosphoglucomutase: pgm (CETAM_11005).

## Modules complete in this genome
* Glycolysis, core module involving three-carbon compounds (M00002)
* Gluconeogenesis, oxaloacetate => fructose-6P (M00003)
* Glycolysis (Embden-Meyerhof pathway), glucose => pyruvate (M00001)
* Pyruvate oxidation, pyruvate => acetyl-CoA (M00307)
